UDP-α-D-galacturonate biosynthesis I (from UDP-D-glucuronate)

Organism: Sorghum bicolor
Source: SorghumBicolorCyc table of 20230103 (computationally predicted pathway/genome database)

Identifier: PWY-4861
Synonyms: UDP-galacturonic acid biosynthesis; UDP-GalA biosynthesis; UDP-D-galacturonate biosynthesis I (from UDP-D-glucuronate)
Pathway class: UDP-sugar Biosynthesis
Evidence in the reference record: computational

Summary (from the reference record of this pathway):
General Information: Galacturonate (GalA) is a major sugar residue of plant polysaccharides and a minor component of some plant arabinogalactan proteins [PMID 8727785]. GalA is also found in various cell-surface polysaccharides of different Gram-negative and Gram-positive bacteria (for review, see [PMID 15563616]). The incorporation of GalA into those polysaccharides is performed by transfer of the GalA residue from its activated nucleotide-sugar form: UDP-α-D-galacturonate (UDP-GalA). This nucleotide sugar is formed through the conversion of UDP-α-D-glucuronate (UDP-GlcA) to UDP-GalA by a nucleotide-sugar 4-epimerase. For some plants, the UDP-α-D-glucuronate biosynthesis (from myo-inositol) leading to the formation of UDP-GlcA from myo-inositol was shown to be a major source of UDP-GalA. However, myo-inositol is not always a quantitatively important source of carbon for cell wall uronide and pentose units.

Reaction steps:
1. UDP-α-D-glucuronate => UDP-α-D-galacturonate (EC 5.1.3.6; UDP-GLUCURONATE-4-EPIMERASE-RXN)
   enzyme: UDP-glucuronate 4-epimerase, encoded by Sobic.010G068001, Sobic.004G326900, Sobic.007G196800, Sobic.001G436100, Sobic.002G256100

Genes (5): Sobic.010G068001, Sobic.004G326900, Sobic.007G196800, Sobic.001G436100, Sobic.002G256100
